A KEGG organism pathway
Organism: Rhizobium indicum (Prokaryotes > Bacteria > Alphaproteobacteria > Rhizobium)
The steps and any description are KEGG's general ones. This genome's genes are matched to them by orthology.

[Reaction sequence 1 (genes listed for only part of it)]
1. D-Erythrose 4-phosphate <=> 4-Phospho-D-erythronate. Reaction R01825. No gene is listed for this step.
2. 4-Phospho-D-erythronate <=> 2-Oxo-3-hydroxy-4-phosphobutanoate. Reaction R04210. No gene is listed for this step.
3. 2-Oxo-3-hydroxy-4-phosphobutanoate <=> O-Phospho-4-hydroxy-L-threonine. O-Phospho-4-hydroxy-L-threonine + 2-Oxoglutarate <=> 2-Oxo-3-hydroxy-4-phosphobutanoate + L-Glutamate (R05085, EC 2.6.1.52). Catalysed by phosphoserine aminotransferase: FFM53_017410.
4. O-Phospho-4-hydroxy-L-threonine => 2-Amino-3-oxo-4-phosphonooxybutyrate. O-Phospho-4-hydroxy-L-threonine + NAD+ <=> 2-Amino-3-oxo-4-phosphonooxybutyrate + NADH + H+ (R05681, EC 1.1.1.262). Catalysed by 4-hydroxythreonine-4-phosphate dehydrogenase: pdxA (FFM53_005180).
5. 2-Amino-3-oxo-4-phosphonooxybutyrate => 3-Amino-2-oxopropyl phosphate. 2-Amino-3-oxo-4-phosphonooxybutyrate <=> 3-Amino-2-oxopropyl phosphate + CO2 (R07406, EC 1.1.1.262). Catalysed by 4-hydroxythreonine-4-phosphate dehydrogenase: pdxA.
6. 3-Amino-2-oxopropyl phosphate => Pyridoxine phosphate. 3-Amino-2-oxopropyl phosphate + 1-Deoxy-D-xylulose 5-phosphate <=> Pyridoxine phosphate + Orthophosphate + 2 H2O (R05838, EC 2.6.99.2). Catalysed by pyridoxine 5-phosphate synthase: FFM53_021775.
7. Pyridoxine phosphate => Pyridoxal phosphate. Pyridoxine phosphate + Oxygen <=> Hydrogen peroxide + Pyridoxal phosphate (R00278, EC 1.4.3.5). Catalysed by pyridoxamine 5'-phosphate oxidase: FFM53_007435, pdxH (FFM53_008150).

[Further reactions]
O-Phospho-4-hydroxy-L-threonine => 4-Hydroxy-L-threonine. O-Phospho-4-hydroxy-L-threonine + H2O <=> 4-Hydroxy-L-threonine + Orthophosphate (R05086, EC 4.2.3.1). Catalysed by threonine synthase: FFM53_007900.
Pyridoxine <=> Pyridoxal. Pyridoxine + NADP+ <=> Pyridoxal + NADPH + H+ (R01708, EC 1.1.1.65). Catalysed by pyridoxine 4-dehydrogenase: FFM53_010855, FFM53_034825.
Pyridoxal => Pyridoxal phosphate. ATP + Pyridoxal <=> ADP + Pyridoxal phosphate (R00174, EC 2.7.1.35). Catalysed by pyridoxine kinase: pdxY (FFM53_013440).
Pyridoxine <=> Pyridoxal. Pyridoxine + Oxygen <=> Pyridoxal + Hydrogen peroxide (R01711, EC 1.4.3.5). Catalysed by pyridoxamine 5'-phosphate oxidase: FFM53_007435, pdxH.
Pyridoxine => Pyridoxine phosphate. ATP + Pyridoxine <=> ADP + Pyridoxine phosphate (R01909, EC 2.7.1.35). Catalysed by pyridoxine kinase: pdxY.
Pyridoxamine phosphate => Pyridoxal phosphate. Pyridoxamine phosphate + H2O + Oxygen <=> Pyridoxal phosphate + Ammonia + Hydrogen peroxide (R00277, EC 1.4.3.5). Catalysed by pyridoxamine 5'-phosphate oxidase: FFM53_007435, pdxH.
Pyridoxamine <=> Pyridoxal. Pyridoxamine + H2O + Oxygen <=> Pyridoxal + Ammonia + Hydrogen peroxide (R01710, EC 1.4.3.5). Catalysed by pyridoxamine 5'-phosphate oxidase: FFM53_007435, pdxH.
Pyridoxamine => Pyridoxamine phosphate. ATP + Pyridoxamine <=> ADP + Pyridoxamine phosphate (R02493, EC 2.7.1.35). Catalysed by pyridoxine kinase: pdxY.

This pathway is Vitamin B6 metabolism - Rhizobium indicum.
KEGG pathway rii00750
Class: Metabolism > Metabolism of cofactors and vitamins
